Glycogen biosynthesis in Rhadina sibilatrix

Class: Glycan biosynthesis. Proteins placed by automatic annotation (unreviewed entries).

Member: glycogen(starch) synthase (EC 2.4.1.11). Genes: Gys2 (RHASIB_R06634, A0A7L2N9V9)
  [(1->4)-alpha-D-glucosyl](n) + UDP-alpha-D-glucose = [(1->4)-alpha-D-glucosyl](n+1) + UDP + H(+) [RHEA:18549]
Member: UTP--glucose-1-phosphate uridylyltransferase (EC 2.7.7.9). Genes: Ugp2 (RHASIB_R04136, A0A7L2N547)
  alpha-D-glucose 1-phosphate + UTP + H(+) = UDP-alpha-D-glucose + diphosphate [RHEA:19889]
